MapMan bin: RNA processing > pre-mRNA splicing > U2-type-intron-specific major spliceosome > U1 small nuclear ribonucleoprotein particle (snRNP) > accessory protein activities > pre-mRNA-processing protein (PRP40A/B)
Species: Brassica napus
Database: MapMan bin assignment (PLAZA 5.0)
Identifier: 16.2.1.1.5.4
Parent bin: RNA processing > pre-mRNA splicing > U2-type-intron-specific major spliceosome > U1 small nuclear ribonucleoprotein particle (snRNP) > accessory protein activities

Genes assigned to this bin (4):
A10p07170, A05p29900, C05p45140, C06p01090
